Lysine biosynthesis - Meiothermus ruber DSM 1279
KEGG pathway mre00300
Organism: Meiothermus ruber DSM 1279 (Prokaryotes > Bacteria > Deinococcota > Meiothermus)
Derived from the reference map by orthology, which does not show that the pathway is active here.
Class: Metabolism > Amino acid metabolism

Lysine biosynthesis, 2-oxoglutarate => 2-oxoadipate (module M00433, complete in this genome)
Step 1: 2-Oxoglutarate + Acetyl-CoA => (R)-2-Hydroxybutane-1,2,4-tricarboxylate. Acetyl-CoA + H2O + 2-Oxoglutarate <=> (R)-2-Hydroxybutane-1,2,4-tricarboxylate + CoA (R00271, EC 2.3.3.14). Catalysed by homocitrate synthase: K649_08890.
Step 2: (R)-2-Hydroxybutane-1,2,4-tricarboxylate <=> (Z)-But-1-ene-1,2,4-tricarboxylate. (R)-2-Hydroxybutane-1,2,4-tricarboxylate <=> (Z)-But-1-ene-1,2,4-tricarboxylate + H2O (R03444, EC 4.2.1.114). Catalysed by methanogen homoaconitase large subunit: K649_08895; methanogen homoaconitase small subunit: K649_08900.
Step 3: (Z)-But-1-ene-1,2,4-tricarboxylate <=> Homoisocitrate. Homoisocitrate <=> (Z)-But-1-ene-1,2,4-tricarboxylate + H2O (R04371, EC 4.2.1.114). Catalysed by methanogen homoaconitase large subunit: K649_08895; methanogen homoaconitase small subunit: K649_08900.
* Alternative to steps 2-3: (R)-2-Hydroxybutane-1,2,4-tricarboxylate <=> Homoisocitrate (R09720, EC 4.2.1.114). Catalysed by methanogen homoaconitase large subunit: K649_08895; methanogen homoaconitase small subunit: K649_08900.
Step 4: Homoisocitrate <=> 2-Oxoadipate. Homoisocitrate + NAD+ <=> 2-Oxoadipate + CO2 + NADH + H+ (R01934, EC 1.1.1.87). Catalysed by homoisocitrate dehydrogenase: K649_08845.

Lysine biosynthesis, succinyl-DAP pathway, aspartate => lysine (module M00016, partly present)
Step 1: L-Aspartate => 4-Phospho-L-aspartate. ATP + L-Aspartate <=> ADP + 4-Phospho-L-aspartate (R00480, EC 2.7.2.4). Catalysed by aspartate kinase: K649_04520.
Step 2: 4-Phospho-L-aspartate => L-Aspartate 4-semialdehyde. L-Aspartate 4-semialdehyde + Orthophosphate + NADP+ <=> 4-Phospho-L-aspartate + NADPH + H+ (R02291, EC 1.2.1.11). Catalysed by aspartate-semialdehyde dehydrogenase: K649_14355.
Step 3: L-Aspartate 4-semialdehyde => (2S,4S)-4-Hydroxy-2,3,4,5-tetrahydrodipicolinate. L-Aspartate 4-semialdehyde + Pyruvate <=> (2S,4S)-4-Hydroxy-2,3,4,5-tetrahydrodipicolinate + H2O (R10147, EC 4.3.3.7). Catalysed by 4-hydroxy-tetrahydrodipicolinate synthase: K649_06330.
Step 4: (2S,4S)-4-Hydroxy-2,3,4,5-tetrahydrodipicolinate => 2,3,4,5-Tetrahydrodipicolinate. Reaction R04198 or R04199. No gene is listed for this step.
Step 5: 2,3,4,5-Tetrahydrodipicolinate => N-Succinyl-2-L-amino-6-oxoheptanedioate. Reaction R04365. No gene is listed for this step.
Step 6: N-Succinyl-2-L-amino-6-oxoheptanedioate <=> N-Succinyl-LL-2,6-diaminoheptanedioate. N-Succinyl-LL-2,6-diaminoheptanedioate + 2-Oxoglutarate <=> N-Succinyl-2-L-amino-6-oxoheptanedioate + L-Glutamate (R04475, EC 2.6.1.17). Catalysed by N-succinyldiaminopimelate aminotransferase: K649_14970.
Step 7: N-Succinyl-LL-2,6-diaminoheptanedioate => LL-2,6-Diaminoheptanedioate. N-Succinyl-LL-2,6-diaminoheptanedioate + H2O <=> Succinate + LL-2,6-Diaminoheptanedioate (R02734, EC 3.5.1.18). Catalysed by succinyl-diaminopimelate desuccinylase: K649_08545.
Step 8: LL-2,6-Diaminoheptanedioate <=> meso-2,6-Diaminoheptanedioate. Reaction R02735. No gene is listed for this step.
Step 9: meso-2,6-Diaminoheptanedioate => L-Lysine. meso-2,6-Diaminoheptanedioate <=> L-Lysine + CO2 (R00451, EC 4.1.1.20). Catalysed by diaminopimelate decarboxylase: K649_03630.

Lysine biosynthesis, mediated by LysW, 2-aminoadipate => lysine (module M00031, partly present)
Step 1: L-2-Aminoadipate => LysW-gamma-L-alpha-aminoadipate. L-2-Aminoadipate + alpha-Aminoadipate carrier protein LysW + ATP <=> LysW-gamma-L-alpha-aminoadipate + ADP + Orthophosphate (R09775, EC 6.3.2.43). Catalysed by [lysine-biosynthesis-protein LysW]---L-2-aminoadipate ligase: K649_08915.
Step 2: LysW-gamma-L-alpha-aminoadipate => LysW-gamma-L-alpha-aminoadipyl 6-phosphate. LysW-gamma-L-alpha-aminoadipate + ATP <=> LysW-gamma-L-alpha-aminoadipyl 6-phosphate + ADP (R09776, EC 2.7.2.17). Catalysed by [amino group carrier protein]-L-2-aminoadipate/L-glutamate 6-kinase: K649_08930.
Step 3: LysW-gamma-L-alpha-aminoadipyl 6-phosphate => LysW-gamma-L-alpha-aminoadipate 6-semialdehyde. LysW-gamma-L-alpha-aminoadipyl 6-phosphate + NADPH + H+ <=> LysW-gamma-L-alpha-aminoadipate 6-semialdehyde + NADP+ + Orthophosphate (R09777, EC 1.2.1.103). Catalysed by [amino group carrier protein]-6-phospho-L-2-aminoadipate/5-phospho-L-glutamate reductase: argC (K649_08920).
Step 4: LysW-gamma-L-alpha-aminoadipate 6-semialdehyde => LysW-gamma-L-lysine. Reaction R09778. No gene is listed for this step.
Step 5: LysW-gamma-L-lysine => L-Lysine. LysW-gamma-L-lysine + H2O <=> L-Lysine + alpha-Aminoadipate carrier protein LysW (R09779, EC 3.5.1.130). Catalysed by [amino group carrier protein]-lysine/ornithine hydrolase: K649_07095.

Further reactions
* 2-Oxoadipate <=> L-2-Aminoadipate. L-2-Aminoadipate + 2-Oxoglutarate <=> 2-Oxoadipate + L-Glutamate (R01939, EC 2.6.1.39). Catalysed by 2-aminoadipate transaminase: K649_03995, K649_04890.
* meso-2,6-Diaminoheptanedioate => UDP-N-acetylmuramoyl-L-alanyl-gamma-D-glutamyl-meso-2,6-diaminopimelate. ATP + UDP-N-acetylmuramoyl-L-alanyl-D-glutamate + meso-2,6-Diaminoheptanedioate <=> ADP + Orthophosphate + UDP-N-acetylmuramoyl-L-alanyl-gamma-D-glutamyl-meso-2,6-diaminopimelate (R02788, EC 6.3.2.13). Catalysed by UDP-N-acetylmuramoyl-L-alanyl-D-glutamate--2,6-diaminopimelate ligase: K649_10015.
* UDP-N-acetylmuramoyl-L-alanyl-gamma-D-glutamyl-meso-2,6-diaminopimelate => UDP-N-acetylmuramoyl-L-alanyl-D-glutamyl-6-carboxy-L-lysyl-D-alanyl-D-alanine. ATP + UDP-N-acetylmuramoyl-L-alanyl-gamma-D-glutamyl-meso-2,6-diaminopimelate + D-Alanyl-D-alanine <=> ADP + Orthophosphate + UDP-N-acetylmuramoyl-L-alanyl-D-glutamyl-6-carboxy-L-lysyl-D-alanyl-D-alanine (R04617, EC 6.3.2.10). Catalysed by UDP-N-acetylmuramoyl-tripeptide--D-alanyl-D-alanine ligase: K649_12550.
* L-Homoserine <=> L-Aspartate 4-semialdehyde. L-Homoserine + NAD+ <=> L-Aspartate 4-semialdehyde + NADH + H+ (R01773, EC 1.1.1.3). Catalysed by homoserine dehydrogenase: K649_10530.
* L-Homoserine <=> L-Aspartate 4-semialdehyde. L-Homoserine + NADP+ <=> L-Aspartate 4-semialdehyde + NADPH + H+ (R01775, EC 1.1.1.3). Catalysed by homoserine dehydrogenase: K649_10530.

Other genes on the map
* K649_08910: lysine biosynthesis protein LysW [K05826]
* K649_11380: hypothetical protein [K05826]

Modules complete in this genome
* Lysine biosynthesis, 2-oxoglutarate => 2-oxoadipate (M00433)
